Organism: Frederiksenia canicola HPA 21, genome GCF_011455495.1 (Gammaproteobacteria); 6 of 27 orthologous groups of one pathway present.

- FimT, Type IV pilus assembly protein FimT or FimU (COG4970): A4G17_RS03360 (WP_123957542.1, 170 aa)
- GspE, Type II secretion system/type IV pilus assembly ATPase GspE/PulE/PilB (COG2804): A4G17_RS06725 (WP_123956336.1, 464 aa)
- GspF, Type II secretion system/type IV pilus membrane platform protein GspF/PulF/PilC (COG1459): A4G17_RS06720 (WP_123956337.1, 395 aa)
- ComE, Type II secretion system/DNA uptake membrane channel ComE/HofQ (COG4796): A4G17_RS09945 (WP_123955744.1, 425 aa)
- PilA, Type IV pilus major pilin PilA (COG4969): A4G17_RS06730 (WP_123956335.1, 150 aa)
- PilF, Type IV pilus assembly pilotin PilF, contains TPR repeats (COG3063): A4G17_RS04720 (WP_123957218.1, 182 aa)
Not found in this genome: EpsS (COG6003), GspC (COG3031), GspD (COG1450), GspL (COG4972), GspM (COG3166), GspN (COG6001), GspO (COG1989), GspO (COG2165), GspS (COG6002), PulJ (COG4795), PilO (COG3167), FimV (COG3170), PilE (COG4968), PilJ (COG6004), PilT (COG2805), PilV (COG4967), PilW (COG4966), PilX (COG4726), PilY1 (COG3419), PilX2 (COG6006), PilY2 (COG6005)

Pathway or system: Type II secretion/Type IV pili.
